One subsystem of AGORA2 Staphylococcus lentus ERR2221130, a genome-scale metabolic model of Staphylococcus lentus ERR2221130, version 2.01: 23 reactions and 25 genes.

reaction | equation | compartment | EC | gene rule | PMID
aspartate kinase, irreversible | L-aspartate + ATP → 4-Phospho-L-aspartate + ADP | cytosol | - | ERR2221130.contigs.RAST.CDS.1674 or ERR2221130.contigs.RAST.CDS.407 | -
aspartate-semialdehyde dehydrogenase | L-Aspartate 4-semialdehyde + NADP+ + phosphate ⇌ 4-Phospho-L-aspartate + H+ + NADPH | cytosol | 1.2.1.11 | ERR2221130.contigs.RAST.CDS.408 | -
choline dehydrogenase | Choline + NAD+ → betaine aldehyde + H+ + NADH | cytosol | 1.1.1.-, 1.1.1.1 | ERR2221130.contigs.RAST.CDS.1447 | -
betaine-aldehyde dehydrogenase | betaine aldehyde + H2O + NAD+ → glycine betaine + 2 H+ + NADH | cytosol | 1.2.1.8 | ERR2221130.contigs.RAST.CDS.1448 | -
betaine-aldehyde dehydrogenase | betaine aldehyde + H2O + NADP+ → glycine betaine + 2 H+ + NADPH | cytosol | 1.2.1.8 | ERR2221130.contigs.RAST.CDS.1448 | -
homoserine dehydrogenase (NADH) | L-homoserine + NAD+ ⇌ L-Aspartate 4-semialdehyde + H+ + NADH | cytosol | 1.1.1.3 | ERR2221130.contigs.RAST.CDS.1673 | -
homoserine dehydrogenase (NADPH) | L-homoserine + NADP+ ⇌ L-Aspartate 4-semialdehyde + H+ + NADPH | cytosol | 1.1.1.3 | ERR2221130.contigs.RAST.CDS.1673 | -
homoserine kinase | ATP + L-homoserine → ADP + H+ + O-phosphonato-L-homoserine(2-) | cytosol | 2.7.1.39 | ERR2221130.contigs.RAST.CDS.1671 | -
Threonine Synthase | H2O + O-phosphonato-L-homoserine(2-) → phosphate + L-threonine | cytosol | 4.2.3.1 | ERR2221130.contigs.RAST.CDS.1672 | -
L-threonine dehydrogenase | NAD+ + L-threonine → L-2-amino-3-oxobutanoic acid + H+ + NADH | cytosol | 1.1.1.103 | ERR2221130.contigs.RAST.CDS.678 | -
L-Threonine Deaminase | L-threonine → 2-Oxobutanoate + Ammonium | cytosol | 4.3.1.19 | ERR2221130.contigs.RAST.CDS.147 or ERR2221130.contigs.RAST.CDS.2574 | -
3-Phospho-D-glycerateNAD+ 2-oxidoreductase | 3-Phospho-D-glycerate + NAD+ ⇌ 3-phosphonatooxypyruvate(3-) + H+ + NADH | cytosol | 1.1.1.95 | ERR2221130.contigs.RAST.CDS.10 or ERR2221130.contigs.RAST.CDS.865 | -
Phosphoserine Transaminase | 3-phosphonatooxypyruvate(3-) + L-glutamate → 2-Oxoglutarate + O-Phospho-L-serine | cytosol | 2.6.1.52 | ERR2221130.contigs.RAST.CDS.866 | -
Phosphoserine Phosphatase (L-Serine) | H2O + O-Phospho-L-serine → phosphate + L-serine | cytosol | 3.1.3.3 | ERR2221130.contigs.RAST.CDS.864 | -
glycine hydroxymethyltransferase | L-serine + 5,6,7,8-Tetrahydrofolate → Glycine + H2O + 5,10-Methylenetetrahydrofolate | cytosol | - | ERR2221130.contigs.RAST.CDS.1899 | -
glycine-cleavage complex | Glycine + H+ + Lipoylprotein → S-Aminomethyldihydrolipoylprotein + CO2 | cytosol | 1.4.4.2 | ERR2221130.contigs.RAST.CDS.2652 or ERR2221130.contigs.RAST.CDS.2651 | -
glycine cleavage complex | S-Aminomethyldihydrolipoylprotein + 5,6,7,8-Tetrahydrofolate → Dihydrolipolprotein + 5,10-Methylenetetrahydrofolate + Ammonium | cytosol | 2.1.2.10 | ERR2221130.contigs.RAST.CDS.202 and ERR2221130.contigs.RAST.CDS.2650 | -
glycine-cleavage complex | Dihydrolipolprotein + NAD+ → H+ + Lipoylprotein + NADH | cytosol | 1.8.1.4 | (ERR2221130.contigs.RAST.CDS.202 and unknown gene) or (ERR2221130.contigs.RAST.CDS.2651 and ERR2221130.contigs.RAST.CDS.202 and ERR2221130.contigs.RAST.CDS.2652) | -
glycine C-acetyltransferase irreversible | Acetyl-CoA + Glycine → L-2-amino-3-oxobutanoic acid + CoA | cytosol | - | ERR2221130.contigs.RAST.CDS.679 | -
serine-pyruvate aminotransferase | Pyruvate + L-serine ⇌ L-alanine + 3-hydroxypyruvate | cytosol | 2.6.1.51 | ERR2221130.contigs.RAST.CDS.1190 and ERR2221130.contigs.RAST.CDS.1190 | -
glycerate dehydrogenase | H+ + 3-hydroxypyruvate + NADH ⇌ D-glycerate + NAD+ | cytosol | 1.1.1.29 | ERR2221130.contigs.RAST.CDS.911 or ERR2221130.contigs.RAST.CDS.1210 | -
Glycerate dehydrogenase (NADP) | H+ + 3-hydroxypyruvate + NADPH ⇌ D-glycerate + NADP+ | cytosol | 1.1.1.79, 1.1.1.81 | ERR2221130.contigs.RAST.CDS.1210 or ERR2221130.contigs.RAST.CDS.911 | -
d_Serine deaminase | D-serine → Ammonium + Pyruvate | cytosol | 4.3.1.18 | ERR2221130.contigs.RAST.CDS.154 | -

Subsystem: Glycine, serine, alanine, and threonine metabolism